A KEGG organism pathway
Organism: Mycobacterium vicinigordonae (Prokaryotes > Bacteria > Actinomycetota > Mycobacterium)
Projected from a reference pathway through KEGG orthologs, so not all of it need apply to this organism.

## Reaction sequence 1
1. 5-Phospho-alpha-D-ribose 1-diphosphate + L-Glutamine => 5-Phosphoribosylamine. 5-Phosphoribosylamine + Diphosphate + L-Glutamate <=> L-Glutamine + 5-Phospho-alpha-D-ribose 1-diphosphate + H2O (R01072, EC 2.4.2.14). Catalysed by amidophosphoribosyltransferase: H0P51_24910.
2. 5-Phosphoribosylamine => 5'-Phosphoribosylglycinamide. ATP + 5-Phosphoribosylamine + Glycine <=> ADP + Orthophosphate + 5'-Phosphoribosylglycinamide (R04144, EC 6.3.4.13). Catalysed by phosphoribosylamine---glycine ligase: purD (H0P51_25110).
3. 5'-Phosphoribosylglycinamide => 5'-Phosphoribosyl-N-formylglycinamide. 10-Formyltetrahydrofolate + 5'-Phosphoribosylglycinamide <=> Tetrahydrofolate + 5'-Phosphoribosyl-N-formylglycinamide (R04325, EC 2.1.2.2). Catalysed by phosphoribosylglycinamide formyltransferase 1: H0P51_23345. Alternatively: Formate + ATP + 5'-Phosphoribosylglycinamide <=> ADP + Orthophosphate + 5'-Phosphoribosyl-N-formylglycinamide (R06974, EC 6.3.1.21). Catalysed by phosphoribosylglycinamide formyltransferase 2: purT (H0P51_03540).
4. 5'-Phosphoribosyl-N-formylglycinamide => 2-(Formamido)-N1-(5'-phosphoribosyl)acetamidine. ATP + 5'-Phosphoribosyl-N-formylglycinamide + L-Glutamine + H2O <=> ADP + Orthophosphate + 2-(Formamido)-N1-(5'-phosphoribosyl)acetamidine + L-Glutamate (R04463, EC 6.3.5.3). Catalysed by phosphoribosylformylglycinamidine synthase subunit PurS: purS (H0P51_25005); phosphoribosylformylglycinamidine synthase subunit PurQ / glutaminase: purQ (H0P51_25000); phosphoribosylformylglycinamidine synthase subunit PurL: purL (H0P51_24930).
5. 2-(Formamido)-N1-(5'-phosphoribosyl)acetamidine => Aminoimidazole ribotide. ATP + 2-(Formamido)-N1-(5'-phosphoribosyl)acetamidine <=> ADP + Orthophosphate + Aminoimidazole ribotide (R04208, EC 6.3.3.1). Catalysed by phosphoribosylformylglycinamidine cyclo-ligase: H0P51_24905.
6. Aminoimidazole ribotide => 5-Carboxyamino-1-(5-phospho-D-ribosyl)imidazole. ATP + Aminoimidazole ribotide + HCO3- <=> ADP + Orthophosphate + 5-Carboxyamino-1-(5-phospho-D-ribosyl)imidazole (R07404, EC 6.3.4.18). Catalysed by 5-(carboxyamino)imidazole ribonucleotide synthase: H0P51_06235.
7. 5-Carboxyamino-1-(5-phospho-D-ribosyl)imidazole <=> 1-(5-Phospho-D-ribosyl)-5-amino-4-imidazolecarboxylate (R07405, EC 5.4.99.18). Catalysed by 5-(carboxyamino)imidazole ribonucleotide mutase: purE (H0P51_06240).
8. 1-(5-Phospho-D-ribosyl)-5-amino-4-imidazolecarboxylate <=> 1-(5'-Phosphoribosyl)-5-amino-4-(N-succinocarboxamide)-imidazole. ATP + 1-(5-Phospho-D-ribosyl)-5-amino-4-imidazolecarboxylate + L-Aspartate <=> ADP + Orthophosphate + 1-(5'-Phosphoribosyl)-5-amino-4-(N-succinocarboxamide)-imidazole (R04591, EC 6.3.2.6). Catalysed by phosphoribosylaminoimidazole-succinocarboxamide synthase: H0P51_25055.
9. 1-(5'-Phosphoribosyl)-5-amino-4-(N-succinocarboxamide)-imidazole <=> 1-(5'-Phosphoribosyl)-5-amino-4-imidazolecarboxamide. 1-(5'-Phosphoribosyl)-5-amino-4-(N-succinocarboxamide)-imidazole <=> Fumarate + 1-(5'-Phosphoribosyl)-5-amino-4-imidazolecarboxamide (R04559, EC 4.3.2.2). Catalysed by adenylosuccinate lyase: H0P51_25080.
10. 1-(5'-Phosphoribosyl)-5-amino-4-imidazolecarboxamide => 1-(5'-Phosphoribosyl)-5-formamido-4-imidazolecarboxamide. 10-Formyltetrahydrofolate + 1-(5'-Phosphoribosyl)-5-amino-4-imidazolecarboxamide <=> Tetrahydrofolate + 1-(5'-Phosphoribosyl)-5-formamido-4-imidazolecarboxamide (R04560, EC 2.1.2.3). Catalysed by phosphoribosylaminoimidazolecarboxamide formyltransferase / IMP cyclohydrolase: purH (H0P51_23340).
11. 1-(5'-Phosphoribosyl)-5-formamido-4-imidazolecarboxamide <=> IMP. IMP + H2O <=> 1-(5'-Phosphoribosyl)-5-formamido-4-imidazolecarboxamide (R01127, EC 3.5.4.10). Catalysed by phosphoribosylaminoimidazolecarboxamide formyltransferase / IMP cyclohydrolase: purH.

## Reaction sequence 2
1. IMP => Xanthosine 5'-phosphate. IMP + NAD+ + H2O <=> Xanthosine 5'-phosphate + NADH + H+ (R01130, EC 1.1.1.205). Catalysed by IMP dehydrogenase: guaB (H0P51_05660), H0P51_05665.
2. Xanthosine 5'-phosphate => GMP. ATP + Xanthosine 5'-phosphate + Ammonia <=> AMP + Diphosphate + GMP (R01230, EC 6.3.5.2). Catalysed by GMP synthase (glutamine-hydrolysing): guaA (H0P51_05695). Alternatively: ATP + Xanthosine 5'-phosphate + L-Glutamine + H2O <=> AMP + Diphosphate + GMP + L-Glutamate (R01231, EC 6.3.5.2). Catalysed by GMP synthase (glutamine-hydrolysing): guaA.
3. GMP <=> GDP. ATP + GMP <=> ADP + GDP (R00332, EC 2.7.4.8). Catalysed by guanylate kinase: gmk (H0P51_11970).
4. GDP <=> GTP. ATP + GDP <=> ADP + GTP (R00330, EC 2.7.4.6). Catalysed by nucleoside-diphosphate kinase: ndk (H0P51_19065).

## Reaction sequence 3
1. IMP => N6-(1,2-Dicarboxyethyl)-AMP. GTP + IMP + L-Aspartate <=> GDP + Orthophosphate + N6-(1,2-Dicarboxyethyl)-AMP (R01135, EC 6.3.4.4). Catalysed by adenylosuccinate synthase: H0P51_03525.
2. N6-(1,2-Dicarboxyethyl)-AMP => AMP. N6-(1,2-Dicarboxyethyl)-AMP <=> Fumarate + AMP (R01083, EC 4.3.2.2). Catalysed by adenylosuccinate lyase: H0P51_25080.
3. AMP <=> ADP. ATP + AMP <=> 2 ADP (R00127, EC 2.7.4.3). Catalysed by adenylate kinase: H0P51_05345.
4. ADP <=> ATP. ATP + NDP <=> ADP + Nucleoside triphosphate (R00331, EC 2.7.4.6). Catalysed by nucleoside-diphosphate kinase: ndk.

## Reaction sequence 4
1. ADP => dADP. dADP + Thioredoxin disulfide + H2O <=> Thioredoxin + ADP (R02017, EC 1.17.4.1). Catalysed by ribonucleoside-diphosphate reductase alpha chain: nrdE (H0P51_08815); ribonucleoside-diphosphate reductase beta chain: H0P51_02760, nrdF (H0P51_08855).
2. dADP <=> dATP. ATP + dADP <=> ADP + dATP (R01137, EC 2.7.4.6). Catalysed by nucleoside-diphosphate kinase: ndk.
3. New starting compound: GDP => dGDP. dGDP + Thioredoxin disulfide + H2O <=> GDP + Thioredoxin (R02019, EC 1.17.4.1). Catalysed by ribonucleoside-diphosphate reductase alpha chain: nrdE; ribonucleoside-diphosphate reductase beta chain: H0P51_02760, nrdF.
4. dGDP <=> dGTP. ATP + dGDP <=> ADP + dGTP (R01857, EC 2.7.4.6). Catalysed by nucleoside-diphosphate kinase: ndk.
5. New starting compound: CDP => dCDP. dCDP + Thioredoxin disulfide + H2O <=> Thioredoxin + CDP (R02024, EC 1.17.4.1). Catalysed by ribonucleoside-diphosphate reductase alpha chain: nrdE; ribonucleoside-diphosphate reductase beta chain: H0P51_02760, nrdF.
6. dCDP => dCTP. ATP + dCDP <=> ADP + dCTP (R02326, EC 2.7.4.6). Catalysed by nucleoside-diphosphate kinase: ndk.
7. New starting compound: UDP => dUDP. dUDP + Thioredoxin disulfide + H2O <=> Thioredoxin + UDP (R02018, EC 1.17.4.1). Catalysed by ribonucleoside-diphosphate reductase alpha chain: nrdE; ribonucleoside-diphosphate reductase beta chain: H0P51_02760, nrdF.
8. dUDP => dUTP. ATP + dUDP <=> ADP + dUTP (R02331, EC 2.7.4.6). Catalysed by nucleoside-diphosphate kinase: ndk.

## Reaction sequence 5 (genes listed for only part of it)
1. GMP => Guanosine. Reaction R01227. No gene is listed for this step.
2. Guanosine <=> Guanine. Guanosine + Orthophosphate <=> Guanine + alpha-D-Ribose 1-phosphate (R02147, EC 2.4.2.1). Catalysed by purine-nucleoside phosphorylase: H0P51_06060; purine-nucleoside/S-methyl-5'-thioadenosine phosphorylase / adenosine deaminase: pgeF (H0P51_16795).
3. Guanine => Xanthine. Guanine + H2O <=> Xanthine + Ammonia (R01676, EC 3.5.4.3). Catalysed by guanine deaminase: H0P51_03200.
4. Xanthine => Urate. Reaction R02103 or R02107. No gene is listed for this step.

## Further reactions
Adenosine => Inosine. Adenosine + H2O <=> Inosine + Ammonia (R01560, EC 3.5.4.4). Catalysed by adenosine deaminase: H0P51_06020; purine-nucleoside/S-methyl-5'-thioadenosine phosphorylase / adenosine deaminase: pgeF.
Inosine <=> Hypoxanthine. Inosine + Orthophosphate <=> Hypoxanthine + alpha-D-Ribose 1-phosphate (R01863, EC 2.4.2.1). Catalysed by purine-nucleoside phosphorylase: H0P51_06060; purine-nucleoside/S-methyl-5'-thioadenosine phosphorylase / adenosine deaminase: pgeF.
D-Ribose 5-phosphate => 5-Phospho-alpha-D-ribose 1-diphosphate. ATP + D-Ribose 5-phosphate <=> AMP + 5-Phospho-alpha-D-ribose 1-diphosphate (R01049, EC 2.7.6.1). Catalysed by ribose-phosphate pyrophosphokinase: H0P51_22845.
1-(5'-Phosphoribosyl)-5-amino-4-imidazolecarboxamide <=> 5-Amino-4-imidazolecarboxyamide. 1-(5'-Phosphoribosyl)-5-amino-4-imidazolecarboxamide + Diphosphate <=> 5-Amino-4-imidazolecarboxyamide + 5-Phospho-alpha-D-ribose 1-diphosphate (R04378, EC 2.4.2.7). Catalysed by adenine phosphoribosyltransferase: H0P51_11610.
Hypoxanthine => IMP. IMP + Diphosphate <=> Hypoxanthine + 5-Phospho-alpha-D-ribose 1-diphosphate (R01132, EC 2.4.2.8). Catalysed by hypoxanthine phosphoribosyltransferase: hpt (H0P51_26130).
Adenine <=> Deoxyadenosine. Deoxyadenosine + Orthophosphate <=> Adenine + 2-Deoxy-D-ribose 1-phosphate (R02557, EC 2.4.2.1). Catalysed by purine-nucleoside phosphorylase: H0P51_06060.
dAMP <=> dADP. ATP + dAMP <=> ADP + dADP (R01547, EC 2.7.4.3). Catalysed by adenylate kinase: H0P51_05345.
Deoxyadenosine => Deoxyinosine. Deoxyadenosine + H2O <=> Deoxyinosine + Ammonia (R02556, EC 3.5.4.4). Catalysed by adenosine deaminase: H0P51_06020.
Deoxyinosine <=> Hypoxanthine. Deoxyinosine + Orthophosphate <=> Hypoxanthine + 2-Deoxy-D-ribose 1-phosphate (R02748, EC 2.4.2.1). Catalysed by purine-nucleoside phosphorylase: H0P51_06060.
AMP <=> Adenine. AMP + Diphosphate <=> Adenine + 5-Phospho-alpha-D-ribose 1-diphosphate (R00190, EC 2.4.2.7). Catalysed by adenine phosphoribosyltransferase: H0P51_11610.
Inosine => Hypoxanthine. Inosine + H2O <=> Hypoxanthine + D-Ribose (R01770, EC 3.2.2.1). Catalysed by purine nucleosidase: H0P51_05720.
Adenosine <=> AMP. ATP + Adenosine <=> ADP + AMP (R00185, EC 2.7.1.20). Catalysed by adenosine kinase: H0P51_17030.
Adenosine => Adenine. Adenosine + H2O <=> Adenine + D-Ribose (R01245, EC 3.2.2.1). Catalysed by purine nucleosidase: H0P51_05720.
Adenosine <=> Adenine. Adenosine + Orthophosphate <=> Adenine + alpha-D-Ribose 1-phosphate (R01561, EC 2.4.2.1). Catalysed by purine-nucleoside phosphorylase: H0P51_06060; purine-nucleoside/S-methyl-5'-thioadenosine phosphorylase / adenosine deaminase: pgeF.
Xanthine => Xanthosine 5'-phosphate. Xanthosine 5'-phosphate + Diphosphate <=> Xanthine + 5-Phospho-alpha-D-ribose 1-diphosphate (R02142, EC 2.4.2.8). Catalysed by hypoxanthine phosphoribosyltransferase: hpt.
Xanthosine => Xanthine. Xanthosine + H2O <=> Xanthine + D-Ribose (R02143, EC 3.2.2.1). Catalysed by purine nucleosidase: H0P51_05720.
Xanthosine <=> Xanthine. Xanthosine + Orthophosphate <=> Xanthine + alpha-D-Ribose 1-phosphate (R02297, EC 2.4.2.1). Catalysed by purine-nucleoside phosphorylase: H0P51_06060.
ADP => P1,P4-Bis(5'-adenosyl)tetraphosphate. ADP + ATP <=> Orthophosphate + P1,P4-Bis(5'-adenosyl)tetraphosphate (R00126, EC 2.7.7.53). Catalysed by ATP adenylyltransferase: H0P51_11460.
ATP => AMP. ATP + H2O <=> AMP + Diphosphate (R00087, EC 3.6.1.9). Catalysed by nucleoside triphosphate diphosphatase: H0P51_02335, H0P51_22815.
ATP => 3',5'-Cyclic AMP. ATP <=> 3',5'-Cyclic AMP + Diphosphate (R00089, EC 4.6.1.1). Catalysed by adenylate cyclase: H0P51_01070, H0P51_13115, H0P51_19330, H0P51_20895, H0P51_22280, H0P51_26205.
GMP => IMP. IMP + Ammonia + NADP+ <=> GMP + NADPH + H+ (R01134, EC 1.7.1.7). Catalysed by GMP reductase: H0P51_14750.
Guanosine => Guanine. Guanosine + H2O <=> Guanine + D-Ribose (R01677, EC 3.2.2.1). Catalysed by purine nucleosidase: H0P51_05720.
Guanine => GMP. GMP + Diphosphate <=> Guanine + 5-Phospho-alpha-D-ribose 1-diphosphate (R01229, EC 2.4.2.8). Catalysed by hypoxanthine phosphoribosyltransferase: hpt.
dGTP => dGMP. dGTP + H2O <=> dGMP + Diphosphate (R01855, EC 3.6.1.-). Catalysed by XTP/dITP diphosphohydrolase: rdgB (H0P51_20245).
dGMP <=> dGDP. ATP + dGMP <=> ADP + dGDP (R02090, EC 2.7.4.8). Catalysed by guanylate kinase: gmk.
N6-Succino-2-amino-2'-deoxyadenylate => dZMP. N6-Succino-2-amino-2'-deoxyadenylate <=> dZMP + Fumarate (R12851, EC 4.3.2.2). Catalysed by adenylosuccinate lyase: H0P51_25080.
dZMP => dZDP. dZMP + ATP <=> dZDP + ADP (R12852, EC 2.7.4.8). Catalysed by guanylate kinase: gmk.
dZDP => dZTP. dZDP + ATP <=> dZTP + ADP (R12853, EC 2.7.4.6). Catalysed by nucleoside-diphosphate kinase: ndk.
Deoxyguanosine <=> Guanine. Deoxyguanosine + Orthophosphate <=> Guanine + 2-Deoxy-D-ribose 1-phosphate (R01969, EC 2.4.2.1). Catalysed by purine-nucleoside phosphorylase: H0P51_06060.
dGTP => Deoxyguanosine. dGTP + H2O <=> Deoxyguanosine + Triphosphate (R01856, EC 3.1.5.1). Catalysed by dGTPase: H0P51_18435.
GTP => GMP. GTP + H2O <=> GMP + Diphosphate (R00426, EC 3.6.1.9). Catalysed by nucleoside triphosphate diphosphatase: H0P51_02335, H0P51_22815.
GTP => Guanosine 3'-diphosphate 5'-triphosphate. ATP + GTP <=> AMP + Guanosine 3'-diphosphate 5'-triphosphate (R00429, EC 2.7.6.5). Catalysed by GTP diphosphokinase / guanosine-3',5'-bis(diphosphate) 3'-diphosphatase: H0P51_11615.
Guanosine 3'-diphosphate 5'-triphosphate <=> Guanosine 3',5'-bis(diphosphate). Guanosine 3'-diphosphate 5'-triphosphate + H2O <=> Guanosine 3',5'-bis(diphosphate) + Orthophosphate (R03409, EC 3.6.1.11, 3.6.1.40). Catalysed by exopolyphosphatase / guanosine-5'-triphosphate,3'-diphosphate pyrophosphatase: H0P51_04190, H0P51_22790.
Guanosine 3',5'-bis(diphosphate) <=> GDP. Guanosine 3',5'-bis(diphosphate) + H2O <=> GDP + Diphosphate (R00336, EC 3.1.7.2). Catalysed by GTP diphosphokinase / guanosine-3',5'-bis(diphosphate) 3'-diphosphatase: H0P51_11615.
GTP => 3',5'-Cyclic GMP. GTP <=> 3',5'-Cyclic GMP + Diphosphate (R00434, EC 4.6.1.1). Catalysed by adenylate cyclase: H0P51_01070, H0P51_13115, H0P51_19330, H0P51_20895, H0P51_22280, H0P51_26205.
IDP <=> ITP. ATP + IDP <=> ADP + ITP (R00722, EC 2.7.4.6). Catalysed by nucleoside-diphosphate kinase: ndk.
ITP => IMP. ITP + H2O <=> IMP + Diphosphate (R00720, EC 3.6.1.66). Catalysed by XTP/dITP diphosphohydrolase: rdgB; nucleoside triphosphate diphosphatase: H0P51_02335, H0P51_22815.
alpha-D-Ribose 1-phosphate <=> D-Ribose 5-phosphate (R01057, EC 5.4.2.2). Catalysed by phosphoglucomutase: H0P51_08030.
XTP => Xanthosine 5'-phosphate. XTP + H2O <=> Xanthosine 5'-phosphate + Diphosphate (R02720, EC 3.6.1.66). Catalysed by XTP/dITP diphosphohydrolase: rdgB.
dIDP <=> dITP. ATP + dIDP <=> ADP + dITP (R03530, EC 2.7.4.6). Catalysed by nucleoside-diphosphate kinase: ndk.
dITP => 2'-Deoxyinosine 5'-phosphate. dITP + H2O <=> 2'-Deoxyinosine 5'-phosphate + Diphosphate (R03531, EC 3.6.1.66). Catalysed by XTP/dITP diphosphohydrolase: rdgB.
Sulfate => Adenylyl sulfate. ATP + Sulfate <=> Diphosphate + Adenylyl sulfate (R00529, EC 2.7.7.4). Catalysed by bifunctional enzyme CysN/CysC: cysC (H0P51_20775), cysC (H0P51_21555); sulfate adenylyltransferase subunit 2: cysD (H0P51_20780), cysD (H0P51_21550).
Adenylyl sulfate => 3'-Phosphoadenylyl sulfate. ATP + Adenylyl sulfate <=> ADP + 3'-Phosphoadenylyl sulfate (R00509, EC 2.7.1.25). Catalysed by bifunctional enzyme CysN/CysC: cysC.
Adenylyl sulfate => P1,P4-Bis(5'-adenosyl)tetraphosphate. Adenylyl sulfate + ATP <=> Sulfate + P1,P4-Bis(5'-adenosyl)tetraphosphate (R01618, EC 2.7.7.53). Catalysed by ATP adenylyltransferase: H0P51_11460.

The pathway described above: Purine metabolism - Mycobacterium vicinigordonae
KEGG pathway mgor00230
Class: Metabolism > Nucleotide metabolism

## Modules complete in this genome
De novo purine biosynthesis, PRPP + glutamine => IMP (M00048)
Adenine ribonucleotide biosynthesis, IMP => ADP,ATP (M00049)
Guanine ribonucleotide biosynthesis, IMP => GDP,GTP (M00050)
Deoxyribonucleotide biosynthesis, ADP/GDP/CDP/UDP => dATP/dGTP/dCTP/dUTP (M00053)
PRPP biosynthesis, ribose-5P => PRPP (M00005)
